Organism: Calamus simplicifolius
Source: MapMan bin assignment (PLAZA 5.0)

Genes assigned to this bin (1):
- CALSI_Maker00021025

MapMan bin: Cell cycle organisation > DNA replication > elongation > DNA polymerase epsilon complex > non-catalytic component Dpb2
Identifier: 13.2.3.3.2
Parent bin: Cell cycle organisation > DNA replication > elongation > DNA polymerase epsilon complex
